Organism: Aquisalinus flavus. Proteins placed by automatic annotation (unreviewed entries).

Member: acyl phosphate:glycerol-3-phosphate acyltransferase (EC 2.3.1.275). Genes: plsY (GCM10011342_12700, A0A8J2V580)
  an acyl phosphate + sn-glycerol 3-phosphate = a 1-acyl-sn-glycero-3-phosphate + phosphate [RHEA:34075]
Member: phosphate acyltransferase (EC 2.3.1.274). Genes: plsX (GCM10011342_10130, A0A8J2V6C9)
  a fatty acyl-[ACP] + phosphate = an acyl phosphate + holo-[ACP] [RHEA:42292]

Pathway: phospholipid metabolism (lipid metabolism) in Aquisalinus flavus.
